Isopentenyl diphosphate biosynthesis via DXP pathway in Glycomyces buryatensis

Class: Isoprenoid biosynthesis. Proteins placed by automatic annotation (unreviewed entries).

Sub-pathway: isopentenyl diphosphate from 1-deoxy-D-xylulose 5-phosphate
Step 1 of 6: 1-deoxy-D-xylulose-5-phosphate reductoisomerase (EC 1.1.1.267). Genes: dxr (FAB82_01920, A0A4S8QJ11)
  2-C-methyl-D-erythritol 4-phosphate + NADP(+) = 1-deoxy-D-xylulose 5-phosphate + NADPH + H(+) [RHEA:13717]
Step 2 of 6: 2-C-methyl-D-erythritol 4-phosphate cytidylyltransferase (EC 2.7.7.60). Genes: ispD (FAB82_01495, A0A4S8QFN7)
  2-C-methyl-D-erythritol 4-phosphate + CTP + H(+) = 4-CDP-2-C-methyl-D-erythritol + diphosphate [RHEA:13429]
Step 3 of 6: 4-(cytidine 5'-diphospho)-2-C-methyl-D-erythritol kinase (EC 2.7.1.148). Genes: ispE (FAB82_09430, A0A4S8QC45)
  4-CDP-2-C-methyl-D-erythritol + ATP = 4-CDP-2-C-methyl-D-erythritol 2-phosphate + ADP + H(+) [RHEA:18437]
Step 4 of 6: 2-C-methyl-D-erythritol 2,4-cyclodiphosphate synthase (EC 4.6.1.12). Genes: ispF (FAB82_16450, A0A4S8Q738)
  4-CDP-2-C-methyl-D-erythritol 2-phosphate = 2-C-methyl-D-erythritol 2,4-cyclic diphosphate + CMP [RHEA:23864]
Step 5 of 6: (E)-4-hydroxy-3-methylbut-2-enyl-diphosphate synthase (flavodoxin) (EC 1.17.7.3). Genes: ispG (FAB82_01910, A0A4S8QHN1)
  (2E)-4-hydroxy-3-methylbut-2-enyl diphosphate + oxidized [flavodoxin] + H2O + 2 H(+) = 2-C-methyl-D-erythritol 2,4-cyclic diphosphate + reduced [flavodoxin] [RHEA:43604]
Step 6 of 6: 4-hydroxy-3-methylbut-2-enyl diphosphate reductase (EC 1.17.7.4). Genes: ispH (FAB82_02480, A0A4S8QNV4), ispH (FAB82_00870, A0A4S8QQD4)
  isopentenyl diphosphate + 2 oxidized [2Fe-2S]-[ferredoxin] + H2O = (2E)-4-hydroxy-3-methylbut-2-enyl diphosphate + 2 reduced [2Fe-2S]-[ferredoxin] + 2 H(+) [RHEA:24488]
  dimethylallyl diphosphate + 2 oxidized [2Fe-2S]-[ferredoxin] + H2O = (2E)-4-hydroxy-3-methylbut-2-enyl diphosphate + 2 reduced [2Fe-2S]-[ferredoxin] + 2 H(+) [RHEA:24825]
